One subsystem of EMBL GEMs Lutimaribacter saemankumensis DSM 28010, a genome-scale metabolic model of Lutimaribacter saemankumensis DSM 28010: 7 reactions and 5 genes.
The model file names no subsystems; reactions are grouped by the subsystem or pathway that their identifiers have in BiGG, VMH, KEGG or MetaCyc, so a group may be only a fragment of its pathway.

reaction | equation | compartment | EC | gene rule | PMID
L-alanine dehydrogenase | L-Alanine + H2O + Nicotinamide adenine dinucleotide -> H+ + Nicotinamide adenine dinucleotide - reduced + Ammonium + Pyruvate | cytosol | 1.4.1.1 | WP_090028951.1 | -
Citramalate synthase | Acetyl-CoA + H2O + Pyruvate -> Coenzyme A + H+ + Citramalate | cytosol | - | WP_090026196.1 | -
Citramalate dehydratase | Citramalate <-> H2O + Citraconate | cytosol | - | - | -
3-methylmalate hydratase | H2O + Citraconate <-> D-erythro-3-Methylmalate | cytosol | 4.2.1.35 | - | -
3-methylmalate dehydrogenase | Nicotinamide adenine dinucleotide + D-erythro-3-Methylmalate -> H+ + Nicotinamide adenine dinucleotide - reduced + 2-methyl-3-oxosuccinate | cytosol | 1.1.1 | WP_090028011.1 | -
2-methyl-3-oxosuccinate decarboxylation | H+ + 2-methyl-3-oxosuccinate -> 2-Oxobutanoate + CO2 | cytosol | 4.1.1.3 | none (spontaneous) | -
Ornithine transacetylase | N2-Acetyl-L-ornithine + L-Glutamate <-> N-Acetyl-L-glutamate + Ornithine | cytosol | 2.3.1.35 | WP_090028770.1 or WP_090029775.1 | -

Subsystem: Amino Acid Metabolism